Acetoin degradation in Ruania alkalisoli

Class: Ketone degradation. Proteins placed by automatic annotation (unreviewed entries).

Other members. Genes: IM660_15670 (A0A7M1SSV5)
